AGE-RAGE signaling pathway in diabetic complications - Piliocolobus tephrosceles (Ugandan red Colobus)
KEGG pathway pteh04933
Organism: Piliocolobus tephrosceles (Ugandan red Colobus) (Eukaryotes > Animals > Mammals > Primates)
Genes are placed on KEGG's reference pathway by orthology. The organism may not use every step.
Class: Human Diseases > Endocrine and metabolic disease

Interactions and regulation (reference wiring, genes placed by orthology):
Key: -> activation, -| inhibition, => induced expression, =| repressed expression, --- binding, -+- dissociation, ..> indirect effect, -/- lost interaction, ... state change.
AGT -> AGTR1
AGTR1 -> TGFB2/TGFB3; TGFB1 (indirect effect)
TGFB1 -> TGFBR2
TGFB2/TGFB3 -> TGFBR2
TGFBR1 phosphorylates SMAD2/SMAD3
SMAD2/SMAD3 -> SMAD4
Calcium cation -> PRKCA group (PRKCA, PRKCB, PRKCD, PRKCE, PRKCZ)
PRKCA group -> MAPK3/MAPK1; MAPK12 group (MAPK12, MAPK14, MAPK13, MAPK11); MAPK10/MAPK9/MAPK8 (phosphorylation, indirect effect)
PRKCA group -> NOX1/CYBB/NOX4 (indirect effect)
MAPK12 group -> JUN; RELA/NFKB1 (indirect effect)
MAPK12 group -> SMAD2/SMAD3 (phosphorylation, indirect effect)
JUN => TGFB1; AGER; VEGFA group (VEGFA, VEGFB, VEGFD, VEGFC); 111526876 [CCL2]; SERPINE1; SELE; VCAM1; ICAM1; MMP2; IL1A/IL1B; IL6; CXCL8; TNF; F3; EDN1; THBD
RELA/NFKB1 => AGER; VEGFA group; 111526876 [CCL2]; SERPINE1; SELE; VCAM1; ICAM1; MMP2; IL1A/IL1B; IL6; CXCL8; TNF; F3; EDN1; THBD
MAPK3/MAPK1 -> JUN; RELA/NFKB1 (indirect effect)
MAPK3/MAPK1 -> SMAD2/SMAD3 (phosphorylation, indirect effect)
MAPK10/MAPK9/MAPK8 -> JUN; RELA/NFKB1 (indirect effect)
[Protein]-N(epsilon)-(carboxymethyl)lysine/[Protein]-N(epsilon)-(carboxyethyl)lysine/[Protein]-pyrraline -> AGER
AGER -> NOX1/CYBB/NOX4; DIAPH1
AGER -> PLCD1 group (PLCD1, PLCD3, PLCD4, PLCB3, PLCB2, PLCB4, PLCB1, PLCG1, PLCG2, PLCE1); PIK3CA group (PIK3CA, PIK3CB, PIK3CD, PIK3R1, PIK3R3, PIK3R2) (indirect effect)
AGER -> JAK2 (phosphorylation)
PLCD1 group -> Diacylglycerol; D-myo-Inositol 1,4,5-trisphosphate
Diacylglycerol -> PRKCA group
DIAPH1 -> RAC1/CDC42 (indirect effect)
RAC1/CDC42 -> MAPK10/MAPK9/MAPK8; MAPK12 group (indirect effect)
PIK3CA group -> AKT1/AKT3/AKT2; CASP3/111551382 [CASP3] (indirect effect)
AKT1/AKT3/AKT2 -> RELA/NFKB1 (indirect effect)
JAK2 -> 111537369 [STAT3]; STAT1/111537369 [STAT3]; STAT5A/STAT5B (phosphorylation)
111537369 [STAT3] => PIM1; NFATC1
PIM1 -> NFATC1 (indirect effect)
STAT5A/STAT5B => CCND1
STAT1/111537369 [STAT3] => COL1A1/COL1A2
KRAS/NRAS -> MAPK3/MAPK1; MAPK12 group (indirect effect)
N-Acylsphingosine -> MAPK10/MAPK9/MAPK8; MAPK12 group (indirect effect)
MAPK12 group -> FOXO1; BAX (indirect effect)
MAPK12 group -| BCL2 (indirect effect)
BAX -> CASP3/111551382 [CASP3] (indirect effect)
BCL2 -> CASP3/111551382 [CASP3] (indirect effect)
MAPK10/MAPK9/MAPK8 -> FOXO1; BAX (indirect effect)
MAPK10/MAPK9/MAPK8 -| BCL2 (indirect effect)
NOS3 -> MAPK12 group; MAPK10/MAPK9/MAPK8 (indirect effect)
AGER -> PRKCB (indirect effect)
PRKCB -> MAPK10/MAPK9/MAPK8 (indirect effect)
MAPK10/MAPK9/MAPK8 -> EGR1 (indirect effect)

Genes:
PIK3CA (111521403): phosphatidylinositol 4,5-bisphosphate 3-kinase catalytic subunit alpha isoform [K00922; EC 2.7.1.153]
PIK3CB (111523340): phosphatidylinositol 4,5-bisphosphate 3-kinase catalytic subunit beta isoform [K00922; EC 2.7.1.153]
PIK3CD (111544647): phosphatidylinositol 4,5-bisphosphate 3-kinase catalytic subunit delta isoform isoform X1 [K00922; EC 2.7.1.153]
PLCG1 (111553217): 1-phosphatidylinositol 4,5-bisphosphate phosphodiesterase gamma-1 isoform X1 [K01116; EC 3.1.4.11]
MMP2 (111541252): 72 kDa type IV collagenase isoform X1 [K01398; EC 3.4.24.24]
CDK4 (111541790): cyclin-dependent kinase 4 [K02089; EC 2.7.11.22]
BAX (111520083): apoptosis regulator BAX isoform X1 [K02159]
BCL2 (111528437): apoptosis regulator Bcl-2 isoform X1 [K02161]
CASP3 (111548479): caspase-3 isoform X1 [K02187; EC 3.4.22.56]
111551382: caspase-3-like isoform X1 [K02187; EC 3.4.22.56]
NFKB1 (111547971): nuclear factor NF-kappa-B p105 subunit isoform X1 [K02580]
PIK3R1 (111539891): phosphatidylinositol 3-kinase regulatory subunit alpha isoform X1 [K02649]
PIK3R3 (111548774): phosphatidylinositol 3-kinase regulatory subunit gamma [K02649]
PIK3R2 (111554247): phosphatidylinositol 3-kinase regulatory subunit beta [K02649]
PRKCA (111542503): protein kinase C alpha type isoform X1 [K02677; EC 2.7.11.13]
TNF (111523940): tumor necrosis factor [K03156]
F3 (111555173): tissue factor isoform X1 [K03901]
THBD (111526269): thrombomodulin [K03907]
SERPINE1 (111527919): plasminogen activator inhibitor 1 [K03982]
AGTR1 (111544725): type-1 angiotensin II receptor isoform X1 [K04166]
MAPK3 (111525729): mitogen-activated protein kinase 3 isoform X1 [K04371; EC 2.7.11.24]
MAPK1 (111530673): mitogen-activated protein kinase 1 [K04371; EC 2.7.11.24]
IL1A (111528223): interleukin-1 alpha [K04383]
TGFBR2 (111526524): TGF-beta receptor type-2 isoform X1 [K04388; EC 2.7.11.30]
RAC1 (111530500): ras-related C3 botulinum toxin substrate 1 [K04392]
CDC42 (111547718): cell division control protein 42 homolog [K04393]
MAPK10 (111530867): mitogen-activated protein kinase 10 isoform X1 [K04440; EC 2.7.11.24]
MAPK9 (111535725): mitogen-activated protein kinase 9 isoform X1 [K04440; EC 2.7.11.24]
MAPK8 (111554538): mitogen-activated protein kinase 8 isoform X1 [K04440; EC 2.7.11.24]
MAPK12 (111532954): mitogen-activated protein kinase 12 [K04441; EC 2.7.11.24]
MAPK14 (111542972): mitogen-activated protein kinase 14 isoform X1 [K04441; EC 2.7.11.24]
MAPK13 (111542973): mitogen-activated protein kinase 13 isoform X1 [K04441; EC 2.7.11.24]
MAPK11 (111549140): mitogen-activated protein kinase 11 isoform X1 [K04441; EC 2.7.11.24]
NFATC1 (111551042): nuclear factor of activated T-cells, cytoplasmic 1 isoform X1 [K04446]
JAK2 (111543300): tyrosine-protein kinase JAK2 isoform X1 [K04447; EC 2.7.10.2]
JUN (111523160): transcription factor AP-1 [K04448]
AKT1 (111538340): RAC-alpha serine/threonine-protein kinase [K04456; EC 2.7.11.1]
AKT3 (111545216): RAC-gamma serine/threonine-protein kinase isoform X1 [K04456; EC 2.7.11.1]
AKT2 (111554120): RAC-beta serine/threonine-protein kinase isoform X1 [K04456; EC 2.7.11.1]
SMAD2 (111539679): mothers against decapentaplegic homolog 2 isoform X1 [K04500]
SMAD4 (111539654): mothers against decapentaplegic homolog 4 [K04501]
CCND1 (111522272): G1/S-specific cyclin-D1 [K04503]
IL1B (111528224): interleukin-1 beta [K04519]
TGFBR1 (111536462): TGF-beta receptor type-1 isoform X1 [K04674; EC 2.7.11.30]
111537369: signal transducer and activator of transcription 3 isoform X1 [K04692]
PIM1 (111542995): serine\/threonine-protein kinase pim-1 [K04702; EC 2.7.11.1]
RELA (111522422): transcription factor p65 isoform X1 [K04735]
IL6 (111545050): interleukin-6 isoform X1 [K05405]
VEGFA (111543089): vascular endothelial growth factor A isoform X1 [K05448]
VEGFD (111531650): vascular endothelial growth factor D [K05449]
VEGFC (111554086): vascular endothelial growth factor C [K05449]
FN1 (111548154): fibronectin isoform X1 [K05717]
DIAPH1 (111526967): LOW QUALITY PROTEIN: protein diaphanous homolog 1 [K05740]
PLCD1 (111523216): 1-phosphatidylinositol 4,5-bisphosphate phosphodiesterase delta-1 isoform X1 [K05857; EC 3.1.4.11]
PLCD3 (111525806): 1-phosphatidylinositol 4,5-bisphosphate phosphodiesterase delta-3 [K05857; EC 3.1.4.11]
PLCD4 (111548658): 1-phosphatidylinositol 4,5-bisphosphate phosphodiesterase delta-4 [K05857; EC 3.1.4.11]
PLCB3 (111522292): 1-phosphatidylinositol 4,5-bisphosphate phosphodiesterase beta-3 [K05858; EC 3.1.4.11]
PLCB2 (111524236): 1-phosphatidylinositol 4,5-bisphosphate phosphodiesterase beta-2 isoform X1 [K05858; EC 3.1.4.11]
PLCB4 (111546451): 1-phosphatidylinositol 4,5-bisphosphate phosphodiesterase beta-4 [K05858; EC 3.1.4.11]
PLCB1 (111546452): 1-phosphatidylinositol 4,5-bisphosphate phosphodiesterase beta-1 isoform X1 [K05858; EC 3.1.4.11]
PLCG2 (111552578): 1-phosphatidylinositol 4,5-bisphosphate phosphodiesterase gamma-2 isoform X1 [K05859; EC 3.1.4.11]
PLCE1 (111552185): 1-phosphatidylinositol 4,5-bisphosphate phosphodiesterase epsilon-1 isoform X1 [K05860; EC 3.1.4.11]
PRKCD (111524359): protein kinase C delta type [K06068; EC 2.7.11.13]
COL1A1 (111537568): collagen alpha-1(I) chain [K06236]
COL1A2 (111552480): collagen alpha-2(I) chain [K06236]
COL4A4 (111527511): collagen alpha-4(IV) chain [K06237]
COL4A3 (111527529): collagen alpha-3(IV) chain [K06237]
COL4A6 (111536655): collagen alpha-6(IV) chain-like [K06237]
COL4A5 (111536673): collagen alpha-5(IV) chain isoform X1 [K06237]
COL4A1 (111546314): collagen alpha-1(IV) chain isoform X1 [K06237]
COL4A2 (111546316): collagen alpha-2(IV) chain [K06237]
ICAM1 (111527756): intercellular adhesion molecule 1 [K06490]
SELE (111539320): E-selectin [K06494]
VCAM1 (111525762): vascular cell adhesion protein 1 isoform X1 [K06527]
CDKN1B (111552085): cyclin-dependent kinase inhibitor 1B isoform X1 [K06624]
FOXO1 (111540508): forkhead box protein O1 [K07201]
KRAS (111540622): GTPase KRas isoform X1 [K07827]
NRAS (111549619): GTPase NRas [K07828]
NOX1 (111536508): NADPH oxidase 1 isoform X1 [K08008]
EGR1 (111528641): early growth response protein 1 [K09203]
AGT (111533277): angiotensinogen [K09821]
CXCL8 (111531283): interleukin-8 [K10030]
STAT1 (111546340): signal transducer and activator of transcription 1-alpha/beta [K11220]
STAT5A (111537370): signal transducer and activator of transcription 5A [K11223]
STAT5B (111537374): signal transducer and activator of transcription 5B isoform X1 [K11224]
NOS3 (111551457): nitric oxide synthase, endothelial isoform X1 [K13242; EC 1.14.13.39]
TGFB1 (111554142): transforming growth factor beta-1 proprotein isoform X2 [K13375]
TGFB2 (111537117): transforming growth factor beta-2 proprotein isoform X1 [K13376]
TGFB3 (111555026): transforming growth factor beta-3 proprotein [K13377]
111526876: C-C motif chemokine 2 isoform X1 [K14624]
EDN1 (111521783): endothelin-1 [K16366]
VEGFB (111522374): vascular endothelial growth factor B isoform X1 [K16858]
PRKCE (111550425): protein kinase C epsilon type [K18050; EC 2.7.11.13]
PRKCZ (111544572): protein kinase C zeta type isoform X1 [K18952; EC 2.7.11.13]
PRKCB (111524197): protein kinase C beta type isoform X1 [K19662; EC 2.7.11.13]
COL3A1 (111542815): collagen type III alpha [K19720]
AGER (111528961): advanced glycosylation end product-specific receptor isoform X1 [K19722]
CYBB (111536296): cytochrome b-245 heavy chain [K21421; EC 1.-.-.-]
NOX4 (111540684): NADPH oxidase 4 isoform X1 [K21423; EC 1.6.3.-]
SMAD3 (111548349): mothers against decapentaplegic homolog 3 isoform X1 [K23605]
